Riboflavin metabolism - Stutzerimonas zhaodongensis
KEGG pathway pzd00740
Organism: Stutzerimonas zhaodongensis (Prokaryotes > Bacteria > other Gammaproteobacteria > Stutzerimonas)
Derived from the reference map by orthology, which does not show that the pathway is active here.
Class: Metabolism > Metabolism of cofactors and vitamins

## Riboflavin biosynthesis, plants and bacteria, GTP => riboflavin/FMN/FAD (module M00125, complete in this genome)
1. GTP => 2,5-Diamino-6-(5-phospho-D-ribosylamino)pyrimidin-4(3H)-one. GTP + 4 H2O <=> Formate + 2,5-Diamino-6-(5-phospho-D-ribosylamino)pyrimidin-4(3H)-one + 2 Orthophosphate (R00425, EC 3.5.4.25). Catalysed by GTP cyclohydrolase II: ribA (KQ248_08690); 3,4-dihydroxy 2-butanone 4-phosphate synthase / GTP cyclohydrolase II: ribB (KQ248_08660).
2. 2,5-Diamino-6-(5-phospho-D-ribosylamino)pyrimidin-4(3H)-one => 5-Amino-6-(5'-phosphoribosylamino)uracil. 2,5-Diamino-6-(5-phospho-D-ribosylamino)pyrimidin-4(3H)-one + H2O <=> 5-Amino-6-(5'-phosphoribosylamino)uracil + Ammonia (R03459, EC 3.5.4.26). Catalysed by diaminohydroxyphosphoribosylaminopyrimidine deaminase / 5-amino-6-(5-phosphoribosylamino)uracil reductase: ribD (KQ248_08640).
3. 5-Amino-6-(5'-phosphoribosylamino)uracil => 5-Amino-6-(5'-phospho-D-ribitylamino)uracil. 5-Amino-6-(5'-phospho-D-ribitylamino)uracil + NADP+ <=> 5-Amino-6-(5'-phosphoribosylamino)uracil + NADPH + H+ (R03458, EC 1.1.1.193). Catalysed by diaminohydroxyphosphoribosylaminopyrimidine deaminase / 5-amino-6-(5-phosphoribosylamino)uracil reductase: ribD.
4. 5-Amino-6-(5'-phospho-D-ribitylamino)uracil => 5-Amino-6-(1-D-ribitylamino)uracil. 5-Amino-6-(5'-phospho-D-ribitylamino)uracil + H2O <=> 5-Amino-6-(1-D-ribitylamino)uracil + Orthophosphate (R07280, EC 3.1.3.104). Catalysed by FMN hydrolase / 5-amino-6-(5-phospho-D-ribitylamino)uracil phosphatase: KQ248_01655.
5. New starting compound: D-Ribulose 5-phosphate => L-3,4-Dihydroxybutan-2-one 4-phosphate. D-Ribulose 5-phosphate <=> L-3,4-Dihydroxybutan-2-one 4-phosphate + Formate (R07281, EC 4.1.99.12). Catalysed by 3,4-dihydroxy 2-butanone 4-phosphate synthase / GTP cyclohydrolase II: ribB.
6. 5-Amino-6-(1-D-ribitylamino)uracil + L-3,4-Dihydroxybutan-2-one 4-phosphate => 6,7-Dimethyl-8-(D-ribityl)lumazine. 5-Amino-6-(1-D-ribitylamino)uracil + L-3,4-Dihydroxybutan-2-one 4-phosphate <=> 6,7-Dimethyl-8-(D-ribityl)lumazine + 2 H2O + Orthophosphate (R04457, EC 2.5.1.78). Catalysed by 6,7-dimethyl-8-ribityllumazine synthase: ribE (KQ248_08665).
7. 6,7-Dimethyl-8-(D-ribityl)lumazine => Riboflavin. 2 6,7-Dimethyl-8-(D-ribityl)lumazine <=> Riboflavin + 5-Amino-6-(1-D-ribitylamino)uracil (R00066, EC 2.5.1.9). Catalysed by riboflavin synthase: KQ248_08655.
8. Riboflavin => FMN. ATP + Riboflavin <=> ADP + FMN (R00549, EC 2.7.1.26). Catalysed by riboflavin kinase / FMN adenylyltransferase: ribF (KQ248_00280).
9. FMN => FAD. ATP + FMN <=> Diphosphate + FAD (R00161, EC 2.7.7.2). Catalysed by riboflavin kinase / FMN adenylyltransferase: ribF.

## Further reactions
  FMN => Riboflavin. FMN + H2O <=> Riboflavin + Orthophosphate (R00548, EC 3.1.3.102). Catalysed by FMN hydrolase / 5-amino-6-(5-phospho-D-ribitylamino)uracil phosphatase: KQ248_01655.
  Reduced FMN => Dimethylbenzimidazole. Reduced FMN + Oxygen <=> Dimethylbenzimidazole + D-Erythrose 4-phosphate + H2O (R09083, EC 1.13.11.79). Catalysed by 5,6-dimethylbenzimidazole synthase: bluB (KQ248_12780).
  Dimethylallyl phosphate + Reduced FMN => Prenylated FMNH2. Dimethylallyl phosphate + Reduced FMN <=> Prenylated FMNH2 + Orthophosphate (R11225, EC 2.5.1.129). Catalysed by flavin prenyltransferase: ubiX (KQ248_08855).
  FMN => Reduced FMN. Reduced FMN + NADP+ <=> FMN + NADPH + H+ (R05706, EC 1.5.1.38). Catalysed by FMN reductase: ssuE (KQ248_08165).
  Dimethylallyl diphosphate => Dimethylallyl phosphate. Dimethylallyl diphosphate + H2O <=> Dimethylallyl phosphate + Orthophosphate (R12896, EC 3.6.1.-). Catalysed by ADP-ribose diphosphatase: KQ248_07540.

## Modules complete in this genome
  Riboflavin biosynthesis, plants and bacteria, GTP => riboflavin/FMN/FAD (M00125)
